KDO(2)-lipid A biosynthesis in Yoonia litorea

Class: Glycolipid biosynthesis. Proteins placed by automatic annotation (unreviewed entries).

Other members. Genes: acpP (SAMN05444714_0972, A0A1I6LWP5)
